Biotin biosynthesis in Pseudomonas rhizosphaerae

Class: Cofactor biosynthesis. Proteins placed by automatic annotation (unreviewed entries).

Sub-pathway: 7,8-diaminononanoate from 8-amino-7-oxononanoate (SAM route)
Step 1 of 1: adenosylmethionine--8-amino-7-oxononanoate transaminase (EC 2.6.1.62). Genes: bioA (LT40_15115, A0A089ZR26)
  (8S)-8-amino-7-oxononanoate + S-adenosyl-L-methionine = S-adenosyl-4-methylsulfanyl-2-oxobutanoate + (7R,8S)-7,8-diammoniononanoate [RHEA:16861]

Sub-pathway: biotin from 7,8-diaminononanoate
Step 1 of 2: dethiobiotin synthase (EC 6.3.3.3). Genes: bioD (LT40_14305, A0A089YVS7)
  (7R,8S)-7,8-diammoniononanoate + CO2 + ATP = (4R,5S)-dethiobiotin + ADP + phosphate + 3 H(+) [RHEA:15805]
Step 2 of 2: biotin synthase (EC 2.8.1.6). Genes: bioB (LT40_14285, A0A089YPX9)
  (4R,5S)-dethiobiotin + (sulfur carrier)-SH + 2 reduced [2Fe-2S]-[ferredoxin] + 2 S-adenosyl-L-methionine = (sulfur carrier)-H + biotin + 2 5'-deoxyadenosine + 2 L-methionine + 2 oxidized [2Fe-2S]-[ferredoxin] [RHEA:22060]

Not placed at a step:
Member: malonyl-[acyl-carrier protein] O-methyltransferase (EC 2.1.1.197). Genes: bioC (LT40_14300, A0A089ZQZ5)
  malonyl-[ACP] + S-adenosyl-L-methionine = malonyl-[ACP] methyl ester + S-adenosyl-L-homocysteine [RHEA:17105]
Member: 8-amino-7-oxononanoate synthase (EC 2.3.1.47). Genes: bioF (LT40_14290, A0A089YSA2)
  6-carboxyhexanoyl-[ACP] + L-alanine + H(+) = (8S)-8-amino-7-oxononanoate + holo-[ACP] + CO2 [RHEA:42288]
